RNA processing > organelle machinery > pre-mRNA splicing > mitochondrial RNA splicing > group-II intron splicing > splicing factor (MISF26)
Miscanthus sinensis, MapMan bin assignment (PLAZA 5.0)

Identifier: 16.11.4.2.1.10
Parent bin: RNA processing > organelle machinery > pre-mRNA splicing > mitochondrial RNA splicing > group-II intron splicing

Genes assigned to this bin (1):
- Misin06G045000
